AGORA2 Serratia marcescens UCI88: CoA synthesis
Organism: Serratia marcescens UCI88
11 reactions and 10 genes.

reaction | equation | compartment | EC | gene rule | PMID
MOHMT: 3-methyl-2-oxobutanoate hydroxymethyltransferase | 3-methyl-2-oxobutanoate + H2O + 5,10-Methylenetetrahydrofolate => 2-Dehydropantoate + 5,6,7,8-Tetrahydrofolate | cytosol | 2.1.2.11 | Serratia_marcescens_UCI88__.RAST.CDS.4181 | -
DPRr: 2 dehydropantoate 2 reductase | 2-Dehydropantoate + H+ + NADPH <=> NADP+ + (R)-Pantoate | cytosol | 1.1.1.169 | Serratia_marcescens_UCI88__.RAST.CDS.4806 or Serratia_marcescens_UCI88__.RAST.CDS.986 | -
PANTS: pantothenate synthase | beta-alanine + ATP + (R)-Pantoate => AMP + H+ + (R)-Pantothenate + Diphosphate | cytosol | 6.3.2.1 | Serratia_marcescens_UCI88__.RAST.CDS.4182 | -
PNTK: Pantothenate Kinase | ATP + (R)-Pantothenate => D-4-Phosphopantothenate + ADP + H+ | cytosol | 2.7.1.33 | Serratia_marcescens_UCI88__.RAST.CDS.247 | -
PPNCL3: Phosphopantothenate-Cysteine Ligase | D-4-Phosphopantothenate + ATP + L-cysteine => N-((R)-4-Phosphopantothenoyl)-L-cysteine + AMP + H+ + Diphosphate | cytosol | 6.3.2.-, 6.3.2.5 | Serratia_marcescens_UCI88__.RAST.CDS.4898 | -
PPCDC: Phosphopantothenoylcysteine Decarboxylase | N-((R)-4-Phosphopantothenoyl)-L-cysteine + H+ => CO2 + Pantetheine 4-phosphate | cytosol | 4.1.1.36 | Serratia_marcescens_UCI88__.RAST.CDS.4898 and Serratia_marcescens_UCI88__.RAST.CDS.4898 | -
PTPAT: Phosphopantetheine Adenylyltransferase (Ec 2.7.7.3) | ATP + H+ + Pantetheine 4-phosphate => Dephospho-CoA + Diphosphate | cytosol | - | Serratia_marcescens_UCI88__.RAST.CDS.4893 | -
DPCOAK: Dephospho Coenzyme A Kinase | ATP + Dephospho-CoA => ADP + CoA + H+ | cytosol | 2.7.1.24 | Serratia_marcescens_UCI88__.RAST.CDS.708 | -
r0671: (R)-4-Phosphopantothenate:L-Cysteine Ligase Ec:6.3.2.5 | D-4-Phosphopantothenate + CTP + L-cysteine => N-((R)-4-Phosphopantothenoyl)-L-cysteine + CMP + H+ + Diphosphate | cytosol | 6.3.2.5 | Serratia_marcescens_UCI88__.RAST.CDS.4898 | -
ACPS1: acyl-carrier protein synthase | apoprotein + CoA => acyl carrier protein + H+ + adenosine 3,5-bismonophosphate(4-) | cytosol | 2.7.8.7 | Serratia_marcescens_UCI88__.RAST.CDS.3804 | -
ACPpds: [acyl-carrier-protein] phosphodiesterase | acyl carrier protein + H2O => apoprotein + H+ + Pantetheine 4-phosphate | cytosol | 3.1.4.14 | Serratia_marcescens_UCI88__.RAST.CDS.964 | -